A KEGG organism pathway
Organism: Metabacillus elymi (Prokaryotes > Bacteria > Bacilli > Metabacillus)
The steps and any description are KEGG's general ones. This genome's genes are matched to them by orthology.

## Reaction sequence 1 (genes listed for only part of it)
1) GTP => Formamidopyrimidine nucleoside triphosphate. GTP + H2O <=> Formamidopyrimidine nucleoside triphosphate (R00428, EC 3.5.4.16). Catalysed by GTP cyclohydrolase IA: folE (HUW50_26330); GTP cyclohydrolase IB: HUW50_02845.
2) Formamidopyrimidine nucleoside triphosphate => 2,5-Diaminopyrimidine nucleoside triphosphate. Formamidopyrimidine nucleoside triphosphate + H2O <=> 2,5-Diaminopyrimidine nucleoside triphosphate + Formate (R05046, EC 3.5.4.16). Catalysed by GTP cyclohydrolase IA: folE; GTP cyclohydrolase IB: HUW50_02845.
3) 2,5-Diaminopyrimidine nucleoside triphosphate <=> 2,5-Diamino-6-(5'-triphosphoryl-3',4'-trihydroxy-2'-oxopentyl)-amino-4-oxopyrimidine (R05048, EC 3.5.4.16). Catalysed by GTP cyclohydrolase IA: folE; GTP cyclohydrolase IB: HUW50_02845.
4) 2,5-Diamino-6-(5'-triphosphoryl-3',4'-trihydroxy-2'-oxopentyl)-amino-4-oxopyrimidine => 7,8-Dihydroneopterin 3'-triphosphate. 7,8-Dihydroneopterin 3'-triphosphate + H2O <=> 2,5-Diamino-6-(5'-triphosphoryl-3',4'-trihydroxy-2'-oxopentyl)-amino-4-oxopyrimidine (R04639, EC 3.5.4.16). Catalysed by GTP cyclohydrolase IA: folE; GTP cyclohydrolase IB: HUW50_02845.
5) 7,8-Dihydroneopterin 3'-triphosphate => Dihydroneopterin phosphate. Reaction R04638. No gene is listed for this step.
6) Dihydroneopterin phosphate => 7,8-Dihydroneopterin. Reaction R04621. No gene is listed for this step.
Alternative to steps 5-6: 7,8-Dihydroneopterin 3'-triphosphate => 7,8-Dihydroneopterin. 7,8-Dihydroneopterin 3'-triphosphate + 3 H2O <=> 7,8-Dihydroneopterin + 3 Orthophosphate (R04620, EC 3.1.3.1). Catalysed by alkaline phosphatase: HUW50_07985; alkaline phosphatase D: HUW50_14905, HUW50_14930, HUW50_23975.
7) 7,8-Dihydroneopterin => 6-(Hydroxymethyl)-7,8-dihydropterin. 7,8-Dihydroneopterin <=> Glycolaldehyde + 6-(Hydroxymethyl)-7,8-dihydropterin (R03504, EC 4.1.2.25). Catalysed by 7,8-dihydroneopterin aldolase/epimerase/oxygenase: folB (HUW50_09645).
8) 6-(Hydroxymethyl)-7,8-dihydropterin => 6-Hydroxymethyl-7,8-dihydropterin diphosphate. ATP + 6-(Hydroxymethyl)-7,8-dihydropterin <=> AMP + 6-Hydroxymethyl-7,8-dihydropterin diphosphate (R03503, EC 2.7.6.3). Catalysed by 2-amino-4-hydroxy-6-hydroxymethyldihydropteridine diphosphokinase: folK (HUW50_09650).
9) From the product of step 7: 6-(Hydroxymethyl)-7,8-dihydropterin => Dihydropteroate. 6-(Hydroxymethyl)-7,8-dihydropterin + 4-Aminobenzoate <=> Dihydropteroate + H2O (R03066, EC 2.5.1.15). Catalysed by dihydropteroate synthase: folP (HUW50_09640).
10) From the product of step 8: 6-Hydroxymethyl-7,8-dihydropterin diphosphate => Dihydropteroate. 6-Hydroxymethyl-7,8-dihydropterin diphosphate + 4-Aminobenzoate <=> Diphosphate + Dihydropteroate (R03067, EC 2.5.1.15). Catalysed by dihydropteroate synthase: folP.
11) Dihydropteroate => Dihydrofolate. ATP + Dihydropteroate + L-Glutamate <=> ADP + Orthophosphate + Dihydrofolate (R02237, EC 6.3.2.12, 6.3.2.17). Catalysed by dihydrofolate synthase / folylpolyglutamate synthase: HUW50_01765.
12) Dihydrofolate <=> Tetrahydrofolate. Tetrahydrofolate + NAD+ <=> Dihydrofolate + NADH + H+ (R00936, EC 1.5.1.3). Catalysed by dihydrofolate reductase: HUW50_25755. Alternatively: Tetrahydrofolate + NADP+ <=> Dihydrofolate + NADPH + H+ (R00939, EC 1.5.1.3). Catalysed by dihydrofolate reductase: HUW50_25755.

## Reaction sequence 2
1) GTP => Formamidopyrimidine nucleoside triphosphate. Reaction R00428 (folE, HUW50_02845), as in step 1 of reaction sequence 1.
2) Formamidopyrimidine nucleoside triphosphate => 2,5-Diaminopyrimidine nucleoside triphosphate. Reaction R05046 (folE, HUW50_02845), as in step 2 of reaction sequence 1.
3) 2,5-Diaminopyrimidine nucleoside triphosphate => 2,5-Diamino-6-(5'-triphosphoryl-3',4'-trihydroxy-2'-oxopentyl)-amino-4-oxopyrimidine. Reaction R05048 (folE, HUW50_02845), as in step 3 of reaction sequence 1.
4) 2,5-Diamino-6-(5'-triphosphoryl-3',4'-trihydroxy-2'-oxopentyl)-amino-4-oxopyrimidine => 7,8-Dihydroneopterin 3'-triphosphate. Reaction R04639 (folE, HUW50_02845), as in step 4 of reaction sequence 1.
5) 7,8-Dihydroneopterin 3'-triphosphate => 6-Carboxy-5,6,7,8-tetrahydropterin. 7,8-Dihydroneopterin 3'-triphosphate + H2O <=> 6-Carboxy-5,6,7,8-tetrahydropterin + Acetaldehyde + Triphosphate (R09959, EC 4.1.2.50). Catalysed by 6-pyruvoyltetrahydropterin/6-carboxytetrahydropterin synthase: queD (HUW50_18195).
6) 6-Carboxy-5,6,7,8-tetrahydropterin => 7-Carboxy-7-carbaguanine. 6-Carboxy-5,6,7,8-tetrahydropterin <=> 7-Carboxy-7-carbaguanine + Ammonia (R10002, EC 4.3.99.3). Catalysed by 7-carboxy-7-deazaguanine synthase: queE (HUW50_18200).
7) 7-Carboxy-7-carbaguanine => 7-Cyano-7-carbaguanine. 2 ATP + Ammonia + 7-Carboxy-7-carbaguanine <=> 2 AMP + 2 Diphosphate + 7-Cyano-7-carbaguanine (R09978, EC 6.3.4.20). Catalysed by 7-cyano-7-deazaguanine synthase: queC (HUW50_18190).
8) 7-Cyano-7-carbaguanine => 7-Aminomethyl-7-carbaguanine. 7-Aminomethyl-7-carbaguanine + 2 NADP+ <=> 7-Cyano-7-carbaguanine + 2 NADPH + 2 H+ (R07605, EC 1.7.1.13). Catalysed by 7-cyano-7-deazaguanine reductase: queF (HUW50_18205).

## Reaction sequence 3
1) GTP => (8S)-3',8-Cyclo-7,8-dihydroguanosine 5'-triphosphate. GTP + S-Adenosyl-L-methionine + Reduced acceptor <=> (8S)-3',8-Cyclo-7,8-dihydroguanosine 5'-triphosphate + 5'-Deoxyadenosine + L-Methionine + Acceptor (R09394, EC 4.1.99.22). Catalysed by GTP 3',8-cyclase: moaA (HUW50_24690).
2) (8S)-3',8-Cyclo-7,8-dihydroguanosine 5'-triphosphate => Precursor Z. (8S)-3',8-Cyclo-7,8-dihydroguanosine 5'-triphosphate + H2O <=> Precursor Z + Diphosphate (R11372, EC 4.6.1.17). Catalysed by cyclic pyranopterin monophosphate synthase: moaC (HUW50_10735).
3) Precursor Z => Molybdopterin. Precursor Z + 2 Thiocarboxy-[sulfur-carrier protein] <=> Molybdopterin + 2 Sulfur-carrier protein (R09395, EC 2.8.1.12). Catalysed by molybdopterin synthase catalytic subunit: HUW50_18580.
4) Molybdopterin => Adenylated molybdopterin. ATP + Molybdopterin <=> Diphosphate + Adenylated molybdopterin (R09726, EC 2.7.7.75). Catalysed by molybdopterin adenylyltransferase: HUW50_02305.
5) Adenylated molybdopterin => Molybdoenzyme molybdenum cofactor. Adenylated molybdopterin + Molybdate <=> Molybdoenzyme molybdenum cofactor + AMP + H2O (R09735, EC 2.10.1.1). Catalysed by molybdopterin molybdotransferase: HUW50_18570.

## Further reactions
GTP => 2,5-Diamino-6-(5-phospho-D-ribosylamino)pyrimidin-4(3H)-one. GTP + 4 H2O <=> Formate + 2,5-Diamino-6-(5-phospho-D-ribosylamino)pyrimidin-4(3H)-one + 2 Orthophosphate (R00425, EC 3.5.4.25). Catalysed by GTP cyclohydrolase II: HUW50_03425, HUW50_10440; 3,4-dihydroxy 2-butanone 4-phosphate synthase / GTP cyclohydrolase II: HUW50_26610.
7,8-Dihydroneopterin 3'-triphosphate => 6-Pyruvoyltetrahydropterin. 7,8-Dihydroneopterin 3'-triphosphate <=> 6-Pyruvoyltetrahydropterin + Triphosphate (R04286, EC 4.2.3.12). Catalysed by 6-pyruvoyltetrahydropterin/6-carboxytetrahydropterin synthase: queD.
7,8-Dihydroneopterin => 7,8-Dihydroxanthopterin. 7,8-Dihydroneopterin + Oxygen <=> 7,8-Dihydroxanthopterin + Formate + Glycolaldehyde (R11037, EC 1.13.11.81). Catalysed by 7,8-dihydroneopterin aldolase/epimerase/oxygenase: folB.
7,8-Dihydroneopterin <=> 7,8-Dihydromonapterin (R11073, EC 5.1.99.8). Catalysed by 7,8-dihydroneopterin aldolase/epimerase/oxygenase: folB.
Dihydrofolate <=> Folate. Dihydrofolate + NAD+ <=> Folate + NADH + H+ (R02235, EC 1.5.1.3). Catalysed by dihydrofolate reductase: HUW50_25755.
Folate => Tetrahydrofolate. Tetrahydrofolate + 2 NAD+ <=> Folate + 2 NADH + 2 H+ (R00937, EC 1.5.1.3). Catalysed by dihydrofolate reductase: HUW50_25755.
Tetrahydrofolate <=> THF-L-glutamate. ATP + Tetrahydrofolate + L-Glutamate <=> ADP + Orthophosphate + THF-L-glutamate (R00942, EC 6.3.2.17). Catalysed by dihydrofolate synthase / folylpolyglutamate synthase: HUW50_01765.
Folate => Tetrahydrofolate. Tetrahydrofolate + 2 NADP+ <=> Folate + 2 NADPH + 2 H+ (R00940, EC 1.5.1.3). Catalysed by dihydrofolate reductase: HUW50_25755.
Dihydrofolate <=> Folate. Dihydrofolate + NADP+ <=> Folate + NADPH + H+ (R02236, EC 1.5.1.3). Catalysed by dihydrofolate reductase: HUW50_25755.
7,8-Dihydrobiopterin => Tetrahydrobiopterin. Tetrahydrobiopterin + NADP+ <=> 7,8-Dihydrobiopterin + NADPH + H+ (R11765, EC 1.5.1.3). Catalysed by dihydrofolate reductase: HUW50_25755.
Molybdoenzyme molybdenum cofactor => Guanylyl molybdenum cofactor. Molybdoenzyme molybdenum cofactor + GTP <=> Guanylyl molybdenum cofactor + Diphosphate (R11581, EC 2.7.7.77). Catalysed by molybdenum cofactor guanylyltransferase: HUW50_18565.
Molybdoenzyme molybdenum cofactor => Cytidylyl molybdenum cofactor. Molybdoenzyme molybdenum cofactor + CTP <=> Cytidylyl molybdenum cofactor + Diphosphate (R11582, EC 2.7.7.76). Catalysed by molybdenum cofactor cytidylyltransferase: HUW50_23425, HUW50_24955.
4-Amino-4-deoxychorismate => 4-Aminobenzoate. 4-Amino-4-deoxychorismate <=> 4-Aminobenzoate + Pyruvate (R05553, EC 4.1.3.38). Catalysed by 4-amino-4-deoxychorismate lyase: pabC (HUW50_09635).
Chorismate => 4-Amino-4-deoxychorismate. Chorismate + 2 L-Glutamine + H2O <=> 4-Amino-4-deoxychorismate + 2 L-Glutamate + Ammonia (R12939, EC 2.6.1.123). Catalysed by 4-amino-4-deoxychorismate synthase (2-amino-4-deoxychorismate-forming) component II: pabA (HUW50_09630); 4-amino-4-deoxychorismate synthase (2-amino-4-deoxychorismate-forming) component I: HUW50_09625.
THF-polyglutamate <=> THF-polyglutamate. ATP + THF-polyglutamate(n) + L-Glutamate <=> ADP + Orthophosphate + THF-polyglutamate(n+1) (R04241, EC 6.3.2.17). Catalysed by dihydrofolate synthase / folylpolyglutamate synthase: HUW50_01765.

Name of this pathway: Folate biosynthesis - Metabacillus elymi
KEGG pathway meku00790
Class: Metabolism > Metabolism of cofactors and vitamins

## Modules complete in this genome
Tetrahydrofolate biosynthesis, GTP => THF (M00126)
Molybdenum cofactor biosynthesis, GTP => molybdenum cofactor (M00880)
PreQ1 biosynthesis, GTP => 7-Aminomethyl-7-deazaguanine (M00988)
